Pathway: Malaria - Ochotona curzoniae (black-lipped pika)
KEGG pathway ocz05144
Organism: Ochotona curzoniae (black-lipped pika) (Eukaryotes > Animals > Mammals > Lagomorpha)
Derived from the reference map by orthology, which does not show that the pathway is active here.
Class: Human Diseases > Infectious disease: parasitic

Plasmodium protozoa are parasites that account for malaria infection. Sporozoite forms of the parasite are injected by mosquito bites under the skin and are carried to the liver where they develop into the merozoite form. Sporozoite invasion of hepatocytes is mediated by parasite surface protein like CSP. Subsequent infection into red blood cells (RBCs) by merozoites causes malaria disease via aberrant cytokine production and sequestration of parasite-infected red blood cells (pRBCs) to host endothelium. Microvasculature sequestration in the brain brings about cerebral malaria that can results in death or persisting neurological impairment. PfEMP1 has been suggested as the key adhesive molecule of pRBCs.

## Interactions and regulation (reference wiring, genes placed by orthology)
* Key: -> activation, -| inhibition, => induced expression, =| repressed expression, --- binding, -+- dissociation, ..> indirect effect, -/- lost interaction, ... state change.
* TLR9 -> MYD88
* TLR2/TLR4/121167648 [TLR4] -> MYD88
* HGF -> MET
* ITGAL/ITGB2/121167174 [ITGB2] --- ICAM1
* CD40LG --- CD40

## Genes
* TNF (121161949): tumor necrosis factor superfamily, member 2 [K03156]
* CD40 (121157288): (RefSeq) tumor necrosis factor receptor superfamily member 5 isoform X1 [K03160]
* CD40LG (121169016): (RefSeq) CD40 ligand isoform X1 [K03161]
* CR1 (121160108): (RefSeq) LOW QUALITY PROTEIN: complement receptor type 1 [K04011]
* IL1B (121165081): interleukin 1 beta [K04519]
* LRP1 (121158508): (RefSeq) prolow-density lipoprotein receptor-related protein 1 [K04550]
* THBS2 (121146291): (RefSeq) thrombospondin-2 [K04659]
* THBS4 (121160237): (RefSeq) thrombospondin-4 [K04659]
* COMP (121163285): cartilage oligomeric matrix protein [K04659]
* THBS3 (121168350): (RefSeq) thrombospondin-3 isoform X1 [K04659]
* IFNG (121162848): interferon gamma [K04687]
* MYD88 (121145767): myeloid differentiation primary response protein MyD88 [K04729]
* MET (121170862): proto-oncogene tyrosine-protein kinase Met [K05099; EC 2.7.10.1]
* IL6 (121145860): interleukin-6 [K05405]
* IL12A (121152714): interleukin-12 subunit alpha [K05406]
* CSF3 (121170368): granulocyte colony-stimulating factor [K05423]
* IL10 (121159854): interleukin-10 [K05443]
* HGF (121150285): hepatocyte growth factor [K05460]
* IL18 (121154117): interleukin 18 [K05482]
* ITGAL (121151539): (RefSeq) integrin alpha-L isoform X1 [K05718]
* SDC1 (121165262): (RefSeq) syndecan-1 [K06257]
* CD36 (121150311): (RefSeq) platelet glycoprotein 4 [K06259]
* ITGB2 (121160714): (RefSeq) integrin beta-2 [K06464]
* 121167174: integrin beta-2-like [K06464]
* PECAM1 (121162490): (RefSeq) platelet endothelial cell adhesion molecule isoform X1 [K06471]
* ICAM1 (121160459): (RefSeq) intercellular adhesion molecule 1 isoform X1 [K06490]
* SELE (121160749): (RefSeq) LOW QUALITY PROTEIN: E-selectin [K06494]
* SELP (121160757): P-selectin isoform X1 [K06496]
* CD81 (121150235): (RefSeq) CD81 antigen [K06508]
* VCAM1 (121168435): (RefSeq) vascular cell adhesion protein 1 isoform X1 [K06527]
* ACKR1 (121171486): (RefSeq) atypical chemokine receptor 1 [K06574]
* GYPA (121147556): (RefSeq) glycophorin-A isoform X1 [K06575]
* GYPC (121169627): (RefSeq) glycophorin-C [K06576]
* 121155415: NKG2-D type II integral membrane protein-like [K06728]
* CXCL8 (121147030): interleukin 8 [K10030]
* TLR2 (121146964): (RefSeq) toll-like receptor 2 isoform X1 [K10159]
* TLR4 (121144779): (RefSeq) toll-like receptor 4 isoform X1 [K10160]
* 121167648: toll-like receptor 4 isoform X1 [K10160]
* TLR9 (121166012): (RefSeq) toll-like receptor 9 [K10161]
* 121148334: T cell receptor alpha chain V region [K10784]
* TGFB1 (121153624): transforming growth factor beta-1 [K13375]
* 121153777: transforming growth factor beta-1 [K13375]
* TGFB2 (121159879): transforming growth factor beta-2 [K13376]
* TGFB3 (121153129): transforming growth factor beta-3 [K13377]
* HBA1 (121151821): (RefSeq) hemoglobin subunit alpha [K13822]
* 121145379: hemoglobin subunit beta [K13823]
* 121145380: hemoglobin subunit beta-like [K13823]
* 121145513: hemoglobin subunit beta-like isoform X1 [K13823]
* 121145516: hemoglobin subunit beta-like [K13823]
* 121156001: hemoglobin subunit beta-like [K13823]
* 121156002: hemoglobin subunit beta-like isoform X1 [K13823]
* 121156003: hemoglobin subunit beta [K13823]
* 121169720: C-C motif chemokine 2 [K14624]
* SDC2 (121151300): (RefSeq) syndecan-2 [K16336]
* THBS1 (121148469): (RefSeq) thrombospondin-1 [K16857]
* 121147103: killer cell lectin-like receptor 2 [K23459]
* 121147114: killer cell lectin-like receptor 7 [K23459]
* 121147121: killer cell lectin-like receptor 7 [K23459]
* 121147914: killer cell lectin-like receptor 2 [K23459]
* 121147921: killer cell lectin-like receptor 7 [K23459]
* 121155407: killer cell lectin-like receptor 3 [K23459]
* 121155408: killer cell lectin-like receptor 2 [K23459]
* 121155409: killer cell lectin-like receptor 7 [K23459]
* 121155411: killer cell lectin-like receptor 7 [K23459]
